MapMan bin: Coenzyme metabolism > tetrapyrrol biosynthesis > uroporphyrinogen III formation > porphobilinogen deaminase
Species: Digitaria exilis
Database: MapMan bin assignment (PLAZA 5.0)
Identifier: 7.12.2.2
Parent bin: Coenzyme metabolism > tetrapyrrol biosynthesis > uroporphyrinogen III formation

Genes assigned to this bin (4):
Dexi1A01G0005390, Dexi1A01G0005410, Dexi1B01G0005120, Dexi1B01G0005130
